Organism: Phaseolus vulgaris
Source: PlantRegMap
Method: promoter scan with the factor's binding motif, no further support

Genes with the motif in their promoter (261):
Phvul.010G151000, Phvul.006G212200, Phvul.002G314900, Phvul.005G180700, Phvul.004G038000, Phvul.003G199300, Phvul.005G066000, Phvul.008G171300, Phvul.001G233800, Phvul.009G228800, Phvul.007G041300, Phvul.008G173200, Phvul.001G209100, Phvul.001G123900, Phvul.003G084200, Phvul.007G101100, Phvul.003G063100, Phvul.007G159800, Phvul.005G057700, Phvul.001G123000, Phvul.002G224500, Phvul.005G080500, Phvul.007G117100, Phvul.003G166100, Phvul.009G111000,
Phvul.001G191000, Phvul.009G033600, Phvul.002G123000, Phvul.002G026300, Phvul.006G155000, Phvul.009G154800, Phvul.002G293700, Phvul.009G115900, Phvul.001G080500, Phvul.007G248800, Phvul.005G154100, Phvul.006G011900, Phvul.002G050600, Phvul.011G004000, Phvul.005G169600, Phvul.008G044000, Phvul.009G048000, Phvul.011G064500, Phvul.008G064000, Phvul.001G198100, Phvul.007G210800, Phvul.003G083500, Phvul.008G204700, Phvul.008G271100, Phvul.010G123100,
Phvul.009G138400, Phvul.009G026300, Phvul.007G256500, Phvul.009G016400, Phvul.009G171000, Phvul.001G214800, Phvul.003G236400, Phvul.011G060100, Phvul.002G226400, Phvul.004G114400, Phvul.009G208900, Phvul.007G096100, Phvul.011G086400, Phvul.002G093100, Phvul.005G170300, Phvul.003G203300, Phvul.004G171600, Phvul.007G092600, Phvul.007G070900, Phvul.003G043300, Phvul.010G005900, Phvul.010G112400, Phvul.002G290500, Phvul.008G028500, Phvul.009G028100,
Phvul.011G141300, Phvul.002G202600, Phvul.004G161000, Phvul.008G090000, Phvul.005G177600, Phvul.004G017900, Phvul.002G110300, Phvul.002G308400, Phvul.007G151400, Phvul.011G018300, Phvul.008G150300, Phvul.011G110500, Phvul.009G069300, Phvul.008G060300, Phvul.010G012400, Phvul.007G061400, Phvul.003G086400, Phvul.011G047300, Phvul.002G177500, Phvul.006G116300, Phvul.007G136300, Phvul.009G189600, Phvul.002G015600, Phvul.009G142400, Phvul.005G025500,
Phvul.008G054900, Phvul.009G069400, Phvul.003G166900, Phvul.001G176600, Phvul.004G040300, Phvul.004G098600, Phvul.007G111800, Phvul.010G090600, Phvul.003G256400, Phvul.002G084200, Phvul.011G089400, Phvul.008G150000, Phvul.009G154500, Phvul.010G146700, Phvul.002G249200, Phvul.002G057300, Phvul.010G139100, Phvul.003G120700, Phvul.003G009000, Phvul.007G257400, Phvul.003G170200, Phvul.007G007200, Phvul.009G101900, Phvul.008G180200, Phvul.003G012500,
Phvul.002G122300, Phvul.003G241800, Phvul.005G174600, Phvul.009G091900, Phvul.004G143500, Phvul.011G203700, Phvul.007G027400, Phvul.009G137500, Phvul.002G228500, Phvul.008G254600, Phvul.007G099000, Phvul.007G095200, Phvul.003G174200, Phvul.001G084900, Phvul.005G023200, Phvul.008G010500, Phvul.007G077200, Phvul.002G003600, Phvul.004G100100, Phvul.010G131300, Phvul.003G113600, Phvul.003G228200, Phvul.005G059000, Phvul.011G179900, Phvul.011G038300,
Phvul.008G127100, Phvul.003G035800, Phvul.011G214900, Phvul.003G187300, Phvul.009G028200, Phvul.001G106100, Phvul.004G078400, Phvul.008G051200, Phvul.011G017800, Phvul.001G214700, Phvul.007G209800, Phvul.011G008600, Phvul.007G230500, Phvul.007G196300, Phvul.008G099100, Phvul.004G087200, Phvul.008G023200, Phvul.001G212400, Phvul.006G135900, Phvul.002G172000, Phvul.001G105300, Phvul.011G104100, Phvul.011G026500, Phvul.011G162200, Phvul.002G289600,
Phvul.010G080700, Phvul.008G189100, Phvul.005G003900, Phvul.010G098900, Phvul.011G094300, Phvul.006G149200, Phvul.008G087600, Phvul.002G030300, Phvul.001G161600, Phvul.002G148800, Phvul.008G279400, Phvul.006G013900, Phvul.006G143400, Phvul.008G147800, Phvul.006G134900, Phvul.003G241900, Phvul.001G004200, Phvul.010G098800, Phvul.001G134900, Phvul.006G177800, Phvul.007G067400, Phvul.004G155500, Phvul.005G132200, Phvul.007G203300, Phvul.006G012200,
Phvul.011G169300, Phvul.006G099300, Phvul.006G132700, Phvul.010G029500, Phvul.007G204800, Phvul.002G071200, Phvul.005G141100, Phvul.002G147800, Phvul.002G028800, Phvul.005G064100, Phvul.008G169500, Phvul.009G158900, Phvul.004G040900, Phvul.006G123400, Phvul.005G121200, Phvul.006G167200, Phvul.003G065800, Phvul.009G236400, Phvul.005G154200, Phvul.003G291000, Phvul.002G127400, Phvul.005G124100, Phvul.001G165900, Phvul.011G032700, Phvul.007G153300,
Phvul.006G054400, Phvul.004G101400, Phvul.003G128600, Phvul.009G232700, Phvul.001G255600, Phvul.002G044300, Phvul.001G201800, Phvul.004G171900, Phvul.008G065200, Phvul.004G164100, Phvul.002G115900, Phvul.003G011100, Phvul.006G094500, Phvul.001G032400, Phvul.007G220300, Phvul.008G113000, Phvul.010G165700, Phvul.011G141000, Phvul.007G161600, Phvul.008G003900, Phvul.003G267200, Phvul.002G027700, Phvul.008G228300, Phvul.004G067700, Phvul.003G229100,
Phvul.006G086500, Phvul.005G177100, Phvul.003G239000, Phvul.003G235100, Phvul.002G152600, Phvul.002G298700, Phvul.006G193500, Phvul.002G306800, Phvul.011G048100, Phvul.001G007300, Phvul.011G057500

Regulon: Phvul.006G139200 targets
